One subsystem of Path2Models BMID000000142467, a genome-scale metabolic model of Oryza sativa subsp. japonica: 2 reactions and 5 genes.
The model assigns no subsystems; reactions are grouped by the KEGG pathway of their KEGG reaction, so a group may be only a fragment of its pathway. Arrows are two-way because the pipeline did not curate directions.

1. retinol:NAD+ oxidoreductase, EC 1.1.1.1, 1.1.1.105
   H(+) + NADH(2-) + retinal <=> all-trans-retinol + NAD(+)  (intracellular)
   Genes: Os02t0815500_01 or Os03t0189400_01 or Os03t0189600_01 or Os07t0621800_01 or Os09t0133200_01

2. retinol: NADP+ oxidoreductase, EC 1.1.1.-, 1.1.1.105, 1.1.1.300
   H(+) + retinal + NADPH <=> all-trans-retinol + NADP(+)  (intracellular)
   Genes: Os02t0815500_01 or Os03t0189400_01 or Os03t0189600_01 or Os07t0621800_01 or Os09t0133200_01

Genes: Os02t0815500_01, Os03t0189400_01, Os03t0189600_01, Os07t0621800_01, Os09t0133200_01

Subsystem: Retinol metabolism